Molybdopterin biosynthesis in Sneathiella chungangensis

Class: Cofactor biosynthesis. Proteins placed by automatic annotation (unreviewed entries).

Member: molybdopterin synthase (EC 2.8.1.12). Genes: GQF03_09745 (A0A845MH01)
  2 [molybdopterin-synthase sulfur-carrier protein]-C-terminal-Gly-aminoethanethioate + cyclic pyranopterin phosphate + H2O = molybdopterin + 2 [molybdopterin-synthase sulfur-carrier protein]-C-terminal Gly-Gly + 2 H(+) [RHEA:26333]
Member: molybdopterin molybdotransferase (EC 2.10.1.1). Genes: GQF03_01345 (A0A845MAU4), GQF03_09755 (A0A845MF58)
  adenylyl-molybdopterin + molybdate = Mo-molybdopterin + AMP + H(+) [RHEA:35047]
Member: GTP 3',8-cyclase (EC 4.1.99.22). Genes: moaA (GQF03_02825, A0A845MDG3)
  GTP + AH2 + S-adenosyl-L-methionine = (8S)-3',8-cyclo-7,8-dihydroguanosine 5'-triphosphate + 5'-deoxyadenosine + L-methionine + A + H(+) [RHEA:49576]
Member: cyclic pyranopterin monophosphate synthase (EC 4.6.1.17). Genes: moaC (GQF03_01340, A0A845MCB0)
  (8S)-3',8-cyclo-7,8-dihydroguanosine 5'-triphosphate = cyclic pyranopterin phosphate + diphosphate [RHEA:49580]
Other members. Genes: moaB (GQF03_14050, A0A845MJF8)
